Organism: Secale cereale
Source: MapMan bin assignment (PLAZA 5.0)

Genes assigned to this bin (2):
- GWHGASIY029878
- GWHGASIY029881

MapMan bin: Vesicle trafficking > ER export trafficking > vesicle tethering > TRAPP-I tethering complex > component TRAPPC4/TRS23
Identifier: 22.1.3.1.4
Parent bin: Vesicle trafficking > ER export trafficking > vesicle tethering > TRAPP-I tethering complex
